Lipid metabolism > glycerolipid biosynthesis > phosphatidylglycerol > CDP-diacylglycerol synthase
Tarenaya hassleriana, MapMan bin assignment (PLAZA 5.0)

Identifier: 5.2.7.1
Parent bin: Lipid metabolism > glycerolipid biosynthesis > phosphatidylglycerol

Genes assigned to this bin (5):
- THA.LOC104813567
- THA.LOC104817683
- THA.LOC104806329
- THA.LOC104817220
- THA.LOC104818548
